Pectin degradation in Murinocardiopsis flavida

Class: Glycan metabolism. Proteins placed by automatic annotation (unreviewed entries).

Sub-pathway: 2-dehydro-3-deoxy-D-gluconate from pectin
Step 4 of 5: 5-dehydro-4-deoxy-D-glucuronate isomerase (EC 5.3.1.17). Genes: kduI (CLV63_105145, A0A2P8DMN7)
  5-dehydro-4-deoxy-D-glucuronate = 3-deoxy-D-glycero-2,5-hexodiulosonate [RHEA:23896]
